Pathway: Selenocompound metabolism - Burkholderia multivorans ATCC 17616 (Tohoku)
KEGG pathway bmj00450
Organism: Burkholderia multivorans ATCC 17616 (Tohoku) (Prokaryotes > Bacteria > Betaproteobacteria > Burkholderia)
Projected from a reference pathway through KEGG orthologs, so not all of it need apply to this organism.
Class: Metabolism > Metabolism of other amino acids

[Reactions]
* Hydrogen selenide => Selenophosphoric acid. ATP + Hydrogen selenide + H2O <=> AMP + Selenophosphoric acid + Orthophosphate (R03595, EC 2.7.9.3). Catalysed by selenide, water dikinase: selD (BMULJ_05159).
* L-Seryl-tRNA(Sec) + Selenophosphoric acid => L-Selenocysteinyl-tRNA(Sec). L-Seryl-tRNA(Sec) + Selenophosphoric acid <=> L-Selenocysteinyl-tRNA(Sec) + Orthophosphate (R08219, EC 2.9.1.1). Catalysed by L-seryl-tRNA(Ser) seleniumtransferase: selA (BMULJ_03917).
* Selenate => Adenylyl selenate. ATP + Selenate <=> Diphosphate + Adenylyl selenate (R04929, EC 2.7.7.4). Catalysed by sulfate adenylyltransferase subunit 1: cysN (BMULJ_02435); sulfate adenylyltransferase subunit 2: cysD (BMULJ_02436).
* L-Selenocystathionine => Selenohomocysteine. L-Selenocystathionine + H2O <=> Selenohomocysteine + Ammonia + Pyruvate (R04941, EC 4.4.1.13). Catalysed by cysteine-S-conjugate beta-lyase: metC (BMULJ_01751).
* Selenohomocysteine => L-Selenomethionine. Selenohomocysteine + 5-Methyltetrahydropteroyltri-L-glutamate <=> L-Selenomethionine + Tetrahydropteroyltri-L-glutamate (R09365, EC 2.1.1.13, 2.1.1.14). Catalysed by 5-methyltetrahydrofolate--homocysteine methyltransferase: metH (BMULJ_02866), metH (BMULJ_02867); 5-methyltetrahydropteroyltriglutamate--homocysteine methyltransferase: metE (BMULJ_05082).
* L-Selenomethionine => Selenomethionyl-tRNA(Met). ATP + L-Selenomethionine + tRNA(Met) <=> AMP + Diphosphate + Selenomethionyl-tRNA(Met) (R04773, EC 6.1.1.10). Catalysed by methionyl-tRNA synthetase: metG (BMULJ_02401).
* Selenite => Hydrogen selenide. Hydrogen selenide + 3 NADP+ + 3 H2O <=> Selenite + 3 NADPH + 5 H+ (R03596, EC 1.8.1.9). Catalysed by thioredoxin reductase (NADPH): trxB (BMULJ_00809).
* Methylselenic acid => Methaneselenol. 2 NADPH + 2 H+ + Methylselenic acid <=> 2 NADP+ + 2 H2O + Methaneselenol (R09372, EC 1.8.1.9). Catalysed by thioredoxin reductase (NADPH): trxB.
